7-cyano-7-deazaguanine biosynthesis in Anoxybacteroides amylolyticum

Class: Purine metabolism. Proteins placed by automatic annotation (unreviewed entries).

Member: 6-carboxytetrahydropterin synthase (EC 4.1.2.50). Genes: queD (GFC30_1279, A0A160F2L3)
  7,8-dihydroneopterin 3'-triphosphate + H2O = 6-carboxy-5,6,7,8-tetrahydropterin + triphosphate + acetaldehyde + 2 H(+) [RHEA:27966]
Member: 7-carboxy-7-deazaguanine synthase (EC 4.3.99.3). Genes: queE (GFC30_1280, A0A160F3N8)
  6-carboxy-5,6,7,8-tetrahydropterin + H(+) = 7-carboxy-7-carbaguanine + NH4(+) [RHEA:27974]
Member: 7-cyano-7-deazaguanine synthase (EC 6.3.4.20). Genes: queC (GFC30_1278, A0A160F227)
  7-carboxy-7-carbaguanine + NH4(+) + 2 ATP = 7-cyano-7-carbaguanine + 2 AMP + 2 diphosphate + 2 H(+) [RHEA:27982]
